Riboflavin metabolism - Debaryomyces hansenii
KEGG pathway dha00740
Organism: Debaryomyces hansenii (Eukaryotes > Fungi > Ascomycetes > Pichiomycetes)
The steps and any description are KEGG's general ones. This genome's genes are matched to them by orthology.
Class: Metabolism > Metabolism of cofactors and vitamins

## Riboflavin biosynthesis, fungi, GTP => riboflavin/FMN/FAD (module M00911, complete in this genome)
Step 1: GTP => 2,5-Diamino-6-(5-phospho-D-ribosylamino)pyrimidin-4(3H)-one. GTP + 4 H2O <=> Formate + 2,5-Diamino-6-(5-phospho-D-ribosylamino)pyrimidin-4(3H)-one + 2 Orthophosphate (R00425, EC 3.5.4.25). Catalysed by GTP cyclohydrolase II: DEHA2A12870g.
Step 2: 2,5-Diamino-6-(5-phospho-D-ribosylamino)pyrimidin-4(3H)-one => 2,5-Diamino-6-(5-phospho-D-ribitylamino)pyrimidin-4(3H)-one. 2,5-Diamino-6-(5-phospho-D-ribosylamino)pyrimidin-4(3H)-one + NADH + H+ <=> 2,5-Diamino-6-(5-phospho-D-ribitylamino)pyrimidin-4(3H)-one + NAD+ (R09375, EC 1.1.1.302). Catalysed by 2,5-diamino-6-(ribosylamino)-4(3H)-pyrimidinone 5'-phosphate reductase: DEHA2G10010g. Alternatively: 2,5-Diamino-6-(5-phospho-D-ribosylamino)pyrimidin-4(3H)-one + NADPH + H+ <=> 2,5-Diamino-6-(5-phospho-D-ribitylamino)pyrimidin-4(3H)-one + NADP+ (R09376, EC 1.1.1.302). Catalysed by 2,5-diamino-6-(ribosylamino)-4(3H)-pyrimidinone 5'-phosphate reductase: DEHA2G10010g.
Step 3: 2,5-Diamino-6-(5-phospho-D-ribitylamino)pyrimidin-4(3H)-one => 5-Amino-6-(5'-phospho-D-ribitylamino)uracil. 2,5-Diamino-6-(5-phospho-D-ribitylamino)pyrimidin-4(3H)-one + H2O <=> 5-Amino-6-(5'-phospho-D-ribitylamino)uracil + Ammonia (R09377). Catalysed by tRNA pseudouridine32 synthase / 2,5-diamino-6-(5-phospho-D-ribitylamino)-pyrimidin-4(3H)-one deaminase: DEHA2E11374g.
Step 4: 5-Amino-6-(5'-phospho-D-ribitylamino)uracil => 5-Amino-6-(1-D-ribitylamino)uracil. Reaction R07280. No gene is listed for this step.
Step 5: New starting compound: D-Ribulose 5-phosphate => L-3,4-Dihydroxybutan-2-one 4-phosphate. D-Ribulose 5-phosphate <=> L-3,4-Dihydroxybutan-2-one 4-phosphate + Formate (R07281, EC 4.1.99.12). Catalysed by 3,4-dihydroxy 2-butanone 4-phosphate synthase: DEHA2G09504g.
Step 6: 5-Amino-6-(1-D-ribitylamino)uracil + L-3,4-Dihydroxybutan-2-one 4-phosphate => 6,7-Dimethyl-8-(D-ribityl)lumazine. 5-Amino-6-(1-D-ribitylamino)uracil + L-3,4-Dihydroxybutan-2-one 4-phosphate <=> 6,7-Dimethyl-8-(D-ribityl)lumazine + 2 H2O + Orthophosphate (R04457, EC 2.5.1.78). Catalysed by 6,7-dimethyl-8-ribityllumazine synthase: DEHA2D04180g.
Step 7: 6,7-Dimethyl-8-(D-ribityl)lumazine => Riboflavin. 2 6,7-Dimethyl-8-(D-ribityl)lumazine <=> Riboflavin + 5-Amino-6-(1-D-ribitylamino)uracil (R00066, EC 2.5.1.9). Catalysed by riboflavin synthase: DEHA2D13926g.
Step 8: Riboflavin => FMN. ATP + Riboflavin <=> ADP + FMN (R00549, EC 2.7.1.26). Catalysed by riboflavin kinase: DEHA2F19910g.
Step 9: FMN => FAD. ATP + FMN <=> Diphosphate + FAD (R00161, EC 2.7.7.2). Catalysed by FAD synthetase: DEHA2E13662g.

## Further reactions
FMN => Riboflavin. FMN + H2O <=> Riboflavin + Orthophosphate (R00548, EC 3.1.3.2). Catalysed by acid phosphatase: DEHA2C08580g; low molecular weight phosphotyrosine protein phosphatase: DEHA2F04026g.
Dimethylallyl phosphate + Reduced FMN => Prenylated FMNH2. Dimethylallyl phosphate + Reduced FMN <=> Prenylated FMNH2 + Orthophosphate (R11225, EC 2.5.1.129). Catalysed by flavin prenyltransferase: DEHA2G00704g.
Dimethylallyl diphosphate => Dimethylallyl phosphate. Dimethylallyl diphosphate + H2O <=> Dimethylallyl phosphate + Orthophosphate (R12896, EC 3.6.1.-). Catalysed by ADP-ribose diphosphatase: DEHA2F02508g.

## Compounds on the reference map, across all species
FAD; GTP; FMN; D-Ribulose 5-phosphate; Dimethylallyl diphosphate; Riboflavin; Ribitol; Reduced riboflavin; 5-Amino-6-(5'-phosphoribosylamino)uracil; 2,5-Diamino-6-(5-phospho-D-ribosylamino)pyrimidin-4(3H)-one; FADH2; Prenol; Lumichrome; Reduced FMN; Dimethylbenzimidazole; 6,7-Dimethyl-8-(D-ribityl)lumazine; 5-Amino-6-(5'-phospho-D-ribitylamino)uracil; 5-Amino-6-(1-D-ribitylamino)uracil; 7-Hydroxy-6-methyl-8-ribityllumazine; L-3,4-Dihydroxybutan-2-one 4-phosphate; 2-Amino-5-formylamino-6-(5-phospho-D-ribosylamino)pyrimidin-4(3H)-one; 2,5-Diamino-6-(5-phospho-D-ribitylamino)pyrimidin-4(3H)-one; Dimethylallyl phosphate; Prenylated FMNH2

## Modules complete in this genome
Riboflavin biosynthesis, fungi, GTP => riboflavin/FMN/FAD (M00911)

## Related pathways
Pentose phosphate pathway; Pentose and glucuronate interconversions; Purine metabolism; Porphyrin metabolism; Terpenoid backbone biosynthesis
